IMP biosynthesis via de novo pathway in Aphanomyces stellatus

Class: Purine metabolism. Proteins placed by automatic annotation (unreviewed entries).

Sub-pathway: 5-amino-1-(5-phospho-D-ribosyl)imidazole from N(2)-formyl-N(1)-(5-phospho-D-ribosyl)glycinamide
Step 1 of 2: phosphoribosylformylglycinamidine synthase (EC 6.3.5.3). Genes: Aste57867_23469 (ASTE57867_23469, A0A485LPF7)
  N(2)-formyl-N(1)-(5-phospho-beta-D-ribosyl)glycinamide + L-glutamine + ATP + H2O = 2-formamido-N(1)-(5-O-phospho-beta-D-ribosyl)acetamidine + L-glutamate + ADP + phosphate + H(+) [RHEA:17129]

Sub-pathway: 5-amino-1-(5-phospho-D-ribosyl)imidazole-4-carboxylate from 5-amino-1-(5-phospho-D-ribosyl)imidazole (carboxylase route)
Step 1 of 1: phosphoribosylaminoimidazole carboxylase (EC 4.1.1.21). Genes: Aste57867_25017 (ASTE57867_25017, A0A485LU51)
  5-amino-1-(5-phospho-D-ribosyl)imidazole-4-carboxylate + H(+) = 5-amino-1-(5-phospho-beta-D-ribosyl)imidazole + CO2 [RHEA:10792]

Sub-pathway: 5-amino-1-(5-phospho-D-ribosyl)imidazole-4-carboxamide from 5-amino-1-(5-phospho-D-ribosyl)imidazole-4-carboxylate
Step 2 of 2: adenylosuccinate lyase (EC 4.3.2.2). Genes: Aste57867_24967 (ASTE57867_24967, A0A485LTZ6)
  (2S)-2-[5-amino-1-(5-phospho-beta-D-ribosyl)imidazole-4-carboxamido]succinate = 5-amino-1-(5-phospho-beta-D-ribosyl)imidazole-4-carboxamide + fumarate [RHEA:23920]
  N(6)-(1,2-dicarboxyethyl)-AMP = fumarate + AMP [RHEA:16853]

Sub-pathway: N(1)-(5-phospho-D-ribosyl)glycinamide from 5-phospho-alpha-D-ribose 1-diphosphate
Step 1 of 2: amidophosphoribosyltransferase (EC 2.4.2.14). Genes: Aste57867_3034 (ASTE57867_3034, A0A485KEJ8)
  5-phospho-beta-D-ribosylamine + L-glutamate + diphosphate = 5-phospho-alpha-D-ribose 1-diphosphate + L-glutamine + H2O [RHEA:14905]

Not placed at a step:
Other members. Genes: Aste57867_445 (ASTE57867_445, A0A485K2T5), Aste57867_8812 (ASTE57867_8812, A0A485KLM6), Aste57867_10576 (ASTE57867_10576, A0A485KQQ5), Aste57867_22994 (ASTE57867_22994, A0A485LLP1), Aste57867_23628 (ASTE57867_23628, A0A485LNB3)
